Organism: Rotaria socialis. Proteins placed by automatic annotation (unreviewed entries).

Sub-pathway: XMP from IMP
Step 1 of 1: IMP dehydrogenase (EC 1.1.1.205). Genes: UJA718_LOCUS10449 (A0A820FQZ6), UJA718_LOCUS2385 (A0A820TZZ1)
  IMP + NAD(+) + H2O = XMP + NADH + H(+) [RHEA:11708]

Pathway: XMP biosynthesis via de novo pathway (purine metabolism) in Rotaria socialis.
